Organism: Prevotella bivia DSM 20514. Proteins placed by automatic annotation (unreviewed entries).

Sub-pathway: adenosylcobalamin from cob(II)yrinate a,c-diamide
Step 2 of 7: corrinoid adenosyltransferase (EC 2.5.1.17). Genes: PrebiDRAFT_0876 (I4Z8S2)
  2 cob(II)yrinate a,c diamide + reduced [electron-transfer flavoprotein] + 2 ATP = 2 adenosylcob(III)yrinate a,c-diamide + 2 triphosphate + oxidized [electron-transfer flavoprotein] + 3 H(+) [RHEA:11528]
  2 cob(II)alamin + reduced [electron-transfer flavoprotein] + 2 ATP = 2 adenosylcob(III)alamin + 2 triphosphate + oxidized [electron-transfer flavoprotein] + 3 H(+) [RHEA:28671]

Pathway: adenosylcobalamin biosynthesis (cofactor biosynthesis) in Prevotella bivia DSM 20514.
